A KEGG organism pathway
Organism: Ustilaginoidea virens (Eukaryotes > Fungi > Ascomycetes > Sordariomycetes)
The steps and any description are KEGG's general ones. This genome's genes are matched to them by orthology.
Only part of this genome's gene assignments is listed here.

## Reactions
* L-Aspartate => 4-Phospho-L-aspartate. ATP + L-Aspartate <=> ADP + 4-Phospho-L-aspartate (R00480, EC 2.7.2.4). Catalysed by aspartate kinase: UV8b_03168 (66063946).
* Sulfate => Adenylyl sulfate. ATP + Sulfate <=> Diphosphate + Adenylyl sulfate (R00529, EC 2.7.7.4). Catalysed by sulfate adenylyltransferase: UV8b_04108 (66064886).

## Other genes on the map
* UV8b_04318 (66065096): aspartate-semialdehyde dehydrogenase [K00133; EC 1.2.1.11]

Name of this pathway: Monobactam biosynthesis - Ustilaginoidea virens
KEGG pathway uvi00261
Class: Metabolism > Biosynthesis of other secondary metabolites
